Organism: Actinoplanes teichomyceticus. Proteins placed by automatic annotation (unreviewed entries).

Sub-pathway: D-xylulose 5-phosphate from L-arabinose (bacterial route)
Step 1 of 3: L-arabinose isomerase (EC 5.3.1.4). Genes: araA (FHX34_10512, A0A561VKJ3), araA (FHX34_103271, A0A561WA63)
  beta-L-arabinopyranose = L-ribulose [RHEA:14821]

Pathway: L-arabinose degradation via L-ribulose (carbohydrate degradation) in Actinoplanes teichomyceticus.
